Lipoprotein biosynthesis (diacylglyceryl transfer) in Polynucleobacter kasalickyi

Class: Protein modification. Proteins placed by automatic annotation (unreviewed entries).

Member: phosphatidylglycerol--prolipoprotein diacylglyceryl transferase (EC 2.5.1.145). Genes: lgt (SAMN06296008_10645, A0A1W1ZPD3)
  L-cysteinyl-[prolipoprotein] + a 1,2-diacyl-sn-glycero-3-phospho-(1'-sn-glycerol) = an S-1,2-diacyl-sn-glyceryl-L-cysteinyl-[prolipoprotein] + sn-glycerol 1-phosphate + H(+) [RHEA:56712]
